Lipid A biosynthesis in Chlorobium limicola

Genome GCF_000020465.1 (Chlorobiota); 9 of 9 orthologous groups present.

- LpxA, Acyl-[acyl carrier protein]--UDP-N-acetylglucosamine O-acyltransferase (COG1043; EC 2.3.1.129): CLIM_RS10980 (WP_012467077.1, 265 aa)
  a (3R)-hydroxyacyl-[ACP] + UDP-N-acetyl-alpha-D-glucosamine = a UDP-3-O-[(3R)-3-hydroxyacyl]-N-acetyl-alpha-D-glucosamine + holo-[ACP]
- LpxC, UDP-3-O-acyl-N-acetylglucosamine deacetylase (COG0774; EC 3.5.1.108): CLIM_RS02860 (WP_012465532.1, 467 aa)
  a UDP-3-O-[(3R)-3-hydroxyacyl]-N-acetyl-alpha-D-glucosamine + H2O = a UDP-3-O-[(3R)-3-hydroxyacyl]-alpha-D-glucosamine + acetate
- LpxD, UDP-3-O-[3-hydroxymyristoyl] glucosamine N-acyltransferase (COG1044; EC 2.3.1.191): CLIM_RS07715 (WP_012466465.1, 350 aa)
  a UDP-3-O-[(3R)-3-hydroxyacyl]-alpha-D-glucosamine + a (3R)-hydroxyacyl-[ACP] = a UDP-2-N,3-O-bis[(3R)-3-hydroxyacyl]-alpha-D-glucosamine + holo-[ACP] + H(+)
- LpxB, Lipid A disaccharide synthetase (COG0763; EC 2.4.1.182): CLIM_RS01775 (WP_012465316.1, 380 aa)
  a lipid X + a UDP-2-N,3-O-bis[(3R)-3-hydroxyacyl]-alpha-D-glucosamine = a lipid A disaccharide + UDP + H(+)
- LpxK, Tetraacyldisaccharide-1-P 4'-kinase (Lipid A 4'-kinase) (COG1663; EC 2.7.1.130): CLIM_RS02365 (WP_012465437.1, 350 aa)
  a lipid A disaccharide + ATP = a lipid IVA + ADP + H(+)
- KdsA, 3-deoxy-D-manno-octulosonic acid (KDO) 8-phosphate synthase (COG2877; EC 2.5.1.55): CLIM_RS12095 (WP_012467298.1, 276 aa)
  D-arabinose 5-phosphate + phosphoenolpyruvate + H2O = 3-deoxy-alpha-D-manno-2-octulosonate-8-phosphate + phosphate
- KdsB, CMP-2-keto-3-deoxyoctulosonic acid synthetase (COG1212; EC 2.7.7.38): CLIM_RS10250 (WP_012466936.1, 247 aa)
  3-deoxy-alpha-D-manno-oct-2-ulosonate + CTP = CMP-3-deoxy-beta-D-manno-octulosonate + diphosphate
- KdtA, 3-deoxy-D-manno-octulosonic-acid transferase (COG1519; EC 2.4.99.12;EC 2.4.99.13): CLIM_RS02790 (WP_012465519.1, 436 aa)
  a lipid IVA + CMP-3-deoxy-beta-D-manno-octulosonate = an alpha-Kdo-(2->6)-lipid IVA + CMP + H(+); an alpha-Kdo-(2->6)-lipid IVA + CMP-3-deoxy-beta-D-manno-octulosonate = an alpha-Kdo-(2->4)-alpha-Kdo-(2->6)-lipid IVA + CMP + H(+)
- LpxP, Palmitoleoyl-ACP: Kdo2-lipid-IV acyltransferase (COG1560; EC 2.3.1.242): CLIM_RS01415 (WP_012465247.1, 307 aa)
  (9Z)-hexadecenoyl-[ACP] + alpha-Kdo-(2->4)-alpha-Kdo-(2->6)-lipid IVA (E. coli) = (9Z)-hexadecenoyl-(Kdo)2-lipid IVA (E. coli) + holo-[ACP]
